L-isoleucine biosynthesis in Roseovarius gaetbuli

Class: Amino-acid biosynthesis. Proteins placed by automatic annotation (unreviewed entries).

Sub-pathway: 2-oxobutanoate from L-threonine
Step 1 of 1: threonine ammonia-lyase (EC 4.3.1.19). Genes: ilvA (ROG8370_01372, A0A1X6YWE8)
  L-threonine = 2-oxobutanoate + NH4(+) [RHEA:22108]

Sub-pathway: 2-oxobutanoate from pyruvate
Step 1 of 3: (R)-citramalate synthase (EC 2.3.3.21). Genes: leuA_1 (ROG8370_00015, A0A1X6Y2P5)
  pyruvate + acetyl-CoA + H2O = (3R)-citramalate + CoA + H(+) [RHEA:19045]

Sub-pathway: L-isoleucine from 2-oxobutanoate
Step 1 of 4: acetolactate synthase (EC 2.2.1.6). Genes: ilvH (ROG8370_03592, A0A1X7A8L0), ilvB (ROG8370_03591, A0A1X7A980)
  2 pyruvate + H(+) = (2S)-2-acetolactate + CO2 [RHEA:25249]
Step 2 of 4: ketol-acid reductoisomerase (NADP(+)) (EC 1.1.1.86); ketol-acid reductoisomerase [NAD(P)(+)] (EC 1.1.1.383). Genes: ilvC (ROG8370_01670, A0A1X6Z4E2)
  (2R)-2,3-dihydroxy-3-methylbutanoate + NADP(+) = (2S)-2-acetolactate + NADPH + H(+) [RHEA:22068]
  (2R,3R)-2,3-dihydroxy-3-methylpentanoate + NADP(+) = (S)-2-ethyl-2-hydroxy-3-oxobutanoate + NADPH + H(+) [RHEA:13493]
Step 3 of 4: dihydroxy-acid dehydratase (EC 4.2.1.9). Genes: ilvD (ROG8370_02350, A0A1X6ZIZ5)
  (2R,3R)-2,3-dihydroxy-3-methylpentanoate = (S)-3-methyl-2-oxopentanoate + H2O [RHEA:27694]
  (2R)-2,3-dihydroxy-3-methylbutanoate = 3-methyl-2-oxobutanoate + H2O [RHEA:24809]
Step 4 of 4: branched-chain-amino-acid transaminase (EC 2.6.1.42). Genes: ilvE_2 (ROG8370_01815, A0A1X6Z712)
  L-leucine + 2-oxoglutarate = 4-methyl-2-oxopentanoate + L-glutamate [RHEA:18321]
  L-valine + 2-oxoglutarate = 3-methyl-2-oxobutanoate + L-glutamate [RHEA:24813]
  L-isoleucine + 2-oxoglutarate = (S)-3-methyl-2-oxopentanoate + L-glutamate [RHEA:24801]
